A KEGG organism pathway
Organism: Seriola lalandi dorsalis (Yellowtail amberjack) (Eukaryotes > Animals > Fishes > other Teleostei)
Projected from a reference pathway through KEGG orthologs, so not all of it need apply to this organism.

Reaction sequence 1:
1. L-Leucine <=> 4-Methyl-2-oxopentanoate. L-Leucine + 2-Oxoglutarate <=> 4-Methyl-2-oxopentanoate + L-Glutamate (R01090, EC 2.6.1.42). Catalysed by branched-chain amino acid aminotransferase: bcat2 (111660516), 111663219, bcat1 (111667318).
2. 4-Methyl-2-oxopentanoate + Enzyme N6-(lipoyl)lysine => [Dihydrolipoyllysine-residue (2-methylpropanoyl)transferase] S-(3-methylbutanoyl)dihydrolipoyllysine. 4-Methyl-2-oxopentanoate + Thiamin diphosphate <=> 3-Methyl-1-hydroxybutyl-ThPP + CO2 (R07601, EC 1.2.4.4). Catalysed by 2-oxoisovalerate dehydrogenase E1 component subunit alpha: bckdha (111662265); 2-oxoisovalerate dehydrogenase E1 component subunit beta: bckdhb (111658083). Then: 3-Methyl-1-hydroxybutyl-ThPP + Enzyme N6-(lipoyl)lysine <=> [Dihydrolipoyllysine-residue (2-methylpropanoyl)transferase] S-(3-methylbutanoyl)dihydrolipoyllysine + Thiamin diphosphate (R07602, EC 1.2.4.4). Catalysed by 2-oxoisovalerate dehydrogenase E1 component subunit alpha: bckdha; 2-oxoisovalerate dehydrogenase E1 component subunit beta: bckdhb.
3. [Dihydrolipoyllysine-residue (2-methylpropanoyl)transferase] S-(3-methylbutanoyl)dihydrolipoyllysine => 3-Methylbutanoyl-CoA + Enzyme N6-(dihydrolipoyl)lysine. 3-Methylbutanoyl-CoA + Enzyme N6-(dihydrolipoyl)lysine <=> CoA + [Dihydrolipoyllysine-residue (2-methylpropanoyl)transferase] S-(3-methylbutanoyl)dihydrolipoyllysine (R04097, EC 2.3.1.168). Catalysed by 2-oxoisovalerate dehydrogenase E2 component (dihydrolipoyl transacylase): dbt (111668189).
4. Enzyme N6-(dihydrolipoyl)lysine => Enzyme N6-(lipoyl)lysine. Enzyme N6-(dihydrolipoyl)lysine + NAD+ <=> Enzyme N6-(lipoyl)lysine + NADH + H+ (R07618, EC 1.8.1.4). Catalysed by dihydrolipoyl dehydrogenase: dld (111650494).
5. From the product of step 3: 3-Methylbutanoyl-CoA => 3-Methylcrotonyl-CoA. 3-Methylbutanoyl-CoA + FAD <=> 3-Methylcrotonyl-CoA + FADH2 (R04095, EC 1.3.8.4, 1.3.8.7). Catalysed by acyl-CoA dehydrogenase: acadm (111668434); isovaleryl-CoA dehydrogenase: ivd (111644787).
6. 3-Methylcrotonyl-CoA => 3-Methylglutaconyl-CoA. ATP + 3-Methylcrotonyl-CoA + HCO3- <=> ADP + Orthophosphate + 3-Methylglutaconyl-CoA (R04138, EC 6.4.1.4). Catalysed by 3-methylcrotonyl-CoA carboxylase alpha subunit: mccc1 (111671750); 3-methylcrotonyl-CoA carboxylase beta subunit: mccc2 (111644628), 111671743.
7. 3-Methylglutaconyl-CoA <=> (S)-3-Hydroxy-3-methylglutaryl-CoA. (S)-3-Hydroxy-3-methylglutaryl-CoA <=> 3-Methylglutaconyl-CoA + H2O (R02085, EC 4.2.1.18). Catalysed by methylglutaconyl-CoA hydratase: auh (111648110).
8. (S)-3-Hydroxy-3-methylglutaryl-CoA => Acetoacetate. (S)-3-Hydroxy-3-methylglutaryl-CoA <=> Acetyl-CoA + Acetoacetate (R01360, EC 4.1.3.4). Catalysed by hydroxymethylglutaryl-CoA lyase: hmgcl (111650078), hmgcll1 (111656676).

Reaction sequence 2:
1. Propanoyl-CoA => (S)-Methylmalonyl-CoA. ATP + Propanoyl-CoA + HCO3- <=> ADP + Orthophosphate + (S)-Methylmalonyl-CoA (R01859, EC 6.4.1.3). Catalysed by propionyl-CoA carboxylase alpha subunit: pcca (111672978); propionyl-CoA carboxylase beta subunit: pccb (111665815).
2. (S)-Methylmalonyl-CoA <=> (R)-Methylmalonyl-CoA. (R)-Methylmalonyl-CoA <=> (S)-Methylmalonyl-CoA (R02765, EC 5.1.99.1). Catalysed by methylmalonyl-CoA/ethylmalonyl-CoA epimerase: mcee (111668363).
3. (R)-Methylmalonyl-CoA <=> Succinyl-CoA (R00833, EC 5.4.99.2). Catalysed by methylmalonyl-CoA mutase: mmut (111672596).

Further reactions:
* 3-Methyl-2-oxobutanoic acid + Thiamin diphosphate => 2-Methyl-1-hydroxypropyl-ThPP. 3-Methyl-2-oxobutanoic acid + Thiamin diphosphate <=> 2-Methyl-1-hydroxypropyl-ThPP + CO2 (R07599, EC 1.2.4.4). Catalysed by 2-oxoisovalerate dehydrogenase E1 component subunit alpha: bckdha; 2-oxoisovalerate dehydrogenase E1 component subunit beta: bckdhb.
* 2-Methyl-1-hydroxypropyl-ThPP + Enzyme N6-(lipoyl)lysine <=> [Dihydrolipoyllysine-residue (2-methylpropanoyl)transferase] S-(2-methylpropanoyl)dihydrolipoyllysine + Thiamin diphosphate (R07600, EC 1.2.4.4). Catalysed by 2-oxoisovalerate dehydrogenase E1 component subunit alpha: bckdha; 2-oxoisovalerate dehydrogenase E1 component subunit beta: bckdhb.
* (S)-3-Methyl-2-oxopentanoic acid + Thiamin diphosphate => 2-Methyl-1-hydroxybutyl-ThPP. (S)-3-Methyl-2-oxopentanoic acid + Thiamin diphosphate <=> 2-Methyl-1-hydroxybutyl-ThPP + CO2 (R07603, EC 1.2.4.4). Catalysed by 2-oxoisovalerate dehydrogenase E1 component subunit alpha: bckdha; 2-oxoisovalerate dehydrogenase E1 component subunit beta: bckdhb.
* Enzyme N6-(lipoyl)lysine + 2-Methyl-1-hydroxybutyl-ThPP => [Dihydrolipoyllysine-residue (2-methylpropanoyl)transferase] S-(2-methylbutanoyl)dihydrolipoyllysine + Thiamin diphosphate. 2-Methyl-1-hydroxybutyl-ThPP + Enzyme N6-(lipoyl)lysine <=> [Dihydrolipoyllysine-residue (2-methylpropanoyl)transferase] S-(2-methylbutanoyl)dihydrolipoyllysine + Thiamin diphosphate (R07604, EC 1.2.4.4). Catalysed by 2-oxoisovalerate dehydrogenase E1 component subunit alpha: bckdha; 2-oxoisovalerate dehydrogenase E1 component subunit beta: bckdhb.
* [Dihydrolipoyllysine-residue (2-methylpropanoyl)transferase] S-(2-methylbutanoyl)dihydrolipoyllysine => (S)-2-Methylbutanoyl-CoA + Enzyme N6-(dihydrolipoyl)lysine. (S)-2-Methylbutanoyl-CoA + Enzyme N6-(dihydrolipoyl)lysine <=> CoA + [Dihydrolipoyllysine-residue (2-methylpropanoyl)transferase] S-(2-methylbutanoyl)dihydrolipoyllysine (R03174, EC 2.3.1.168). Catalysed by 2-oxoisovalerate dehydrogenase E2 component (dihydrolipoyl transacylase): dbt.
* (S)-2-Methylbutanoyl-CoA => 2-Methylbut-2-enoyl-CoA. (S)-2-Methylbutanoyl-CoA + Acceptor <=> 2-Methylbut-2-enoyl-CoA + Reduced acceptor (R03172, EC 1.3.8.1, 1.3.8.5, 1.3.8.7). Catalysed by butyryl-CoA dehydrogenase: acads (111664707); acyl-CoA dehydrogenase: acadm; short-chain 2-methylacyl-CoA dehydrogenase: acadsb (111660219).
* 2-Methylbut-2-enoyl-CoA => (2S,3S)-3-Hydroxy-2-methylbutanoyl-CoA. (2S,3S)-3-Hydroxy-2-methylbutanoyl-CoA <=> 2-Methylbut-2-enoyl-CoA + H2O (R04204, EC 4.2.1.17). Catalysed by enoyl-CoA hydratase: echs1 (111658168); enoyl-CoA hydratase / 3-hydroxyacyl-CoA dehydrogenase / 3,2-trans-enoyl-CoA isomerase: ehhadh (111651262); enoyl-CoA hydratase / long-chain 3-hydroxyacyl-CoA dehydrogenase: hadhab (111673117).
* (2S,3S)-3-Hydroxy-2-methylbutanoyl-CoA <=> 2-Methylacetoacetyl-CoA. (2S,3S)-3-Hydroxy-2-methylbutanoyl-CoA + NAD+ <=> 2-Methylacetoacetyl-CoA + NADH + H+ (R04203, EC 1.1.1.178, 1.1.1.35). Catalysed by 3-hydroxyacyl-CoA dehydrogenase: hadh (111671175); enoyl-CoA hydratase / 3-hydroxyacyl-CoA dehydrogenase / 3,2-trans-enoyl-CoA isomerase: ehhadh; 3-hydroxyacyl-CoA dehydrogenase / 3-hydroxy-2-methylbutyryl-CoA dehydrogenase: hsd17b10 (111644152).
* 2-Methylacetoacetyl-CoA => Propanoyl-CoA + Acetyl-CoA. Propanoyl-CoA + Acetyl-CoA <=> CoA + 2-Methylacetoacetyl-CoA (R00927, EC 2.3.1.16). Catalysed by acetyl-CoA acyltransferase 2: acaa2 (111665974); acetyl-CoA acyltransferase: hadhb (111661536); acetyl-CoA acyltransferase 1: acaa1 (111651959).
* Acetyl-CoA <=> Acetoacetyl-CoA. 2 Acetyl-CoA <=> CoA + Acetoacetyl-CoA (R00238, EC 2.3.1.16, 2.3.1.9). Catalysed by acetyl-CoA C-acetyltransferase: acat2 (111650543), acat1 (111663518); acetyl-CoA acyltransferase 2: acaa2; acetyl-CoA acyltransferase: hadhb; acetyl-CoA acyltransferase 1: acaa1.
* Acetyl-CoA + Acetoacetyl-CoA => (S)-3-Hydroxy-3-methylglutaryl-CoA. (S)-3-Hydroxy-3-methylglutaryl-CoA + CoA <=> Acetyl-CoA + H2O + Acetoacetyl-CoA (R01978, EC 2.3.3.10). Catalysed by hydroxymethylglutaryl-CoA synthase: hmgcs1 (111659632).
* [Dihydrolipoyllysine-residue (2-methylpropanoyl)transferase] S-(2-methylpropanoyl)dihydrolipoyllysine => 2-Methylpropanoyl-CoA + Enzyme N6-(dihydrolipoyl)lysine. 2-Methylpropanoyl-CoA + Enzyme N6-(dihydrolipoyl)lysine <=> CoA + [Dihydrolipoyllysine-residue (2-methylpropanoyl)transferase] S-(2-methylpropanoyl)dihydrolipoyllysine (R02662, EC 2.3.1.168). Catalysed by 2-oxoisovalerate dehydrogenase E2 component (dihydrolipoyl transacylase): dbt.
* 2-Methylpropanoyl-CoA => 2-Methylprop-2-enoyl-CoA. 2-Methylpropanoyl-CoA + Acceptor <=> 2-Methylprop-2-enoyl-CoA + Reduced acceptor (R02661, EC 1.3.8.1, 1.3.8.5, 1.3.8.7, 1.3.99.-). Catalysed by butyryl-CoA dehydrogenase: acads; acyl-CoA dehydrogenase: acadm; short-chain 2-methylacyl-CoA dehydrogenase: acadsb; isobutyryl-CoA dehydrogenase: acad8 (111652142).
* 2-Methylprop-2-enoyl-CoA => (S)-3-Hydroxyisobutyryl-CoA. 2-Methylprop-2-enoyl-CoA + H2O <=> (S)-3-Hydroxyisobutyryl-CoA (R04224, EC 4.2.1.17). Catalysed by enoyl-CoA hydratase: echs1; enoyl-CoA hydratase / 3-hydroxyacyl-CoA dehydrogenase / 3,2-trans-enoyl-CoA isomerase: ehhadh; enoyl-CoA hydratase / long-chain 3-hydroxyacyl-CoA dehydrogenase: hadhab.
* (S)-3-Hydroxyisobutyryl-CoA => (S)-3-Hydroxyisobutyrate. (S)-3-Hydroxyisobutyryl-CoA + H2O <=> CoA + (S)-3-Hydroxyisobutyrate (R05064, EC 3.1.2.4). Catalysed by 3-hydroxyisobutyryl-CoA hydrolase: hibch (111667438).
* (S)-3-Hydroxyisobutyrate <=> (S)-Methylmalonate semialdehyde. (S)-3-Hydroxyisobutyrate + NAD+ <=> (S)-Methylmalonate semialdehyde + NADH + H+ (R05066, EC 1.1.1.31). Catalysed by 3-hydroxyisobutyrate dehydrogenase: hibadhb (111652785), 111654746, 111666526, hibadha (111673349).
* (S)-Methylmalonate semialdehyde => Methylmalonate. (S)-Methylmalonate semialdehyde + NAD+ + H2O <=> Methylmalonate + NADH + H+ (R03869, EC 1.2.1.3). Catalysed by aldehyde dehydrogenase (NAD+): aldh3a2b (111647480), aldh16a1 (111662488), aldh2 (111664168), 111665465, 111665468; aldehyde dehydrogenase family 9 member A1: aldh9a1a.1 (111662617), aldh9a1b (111670534); aldehyde dehydrogenase family 7 member A1: aldh7a1 (111650170).
* Methylmalonate => (R)-Methylmalonyl-CoA. Methylmalonate + CoA + ATP <=> (R)-Methylmalonyl-CoA + AMP + Diphosphate (R03383, EC 6.2.1.-). Catalysed by malonyl-CoA/methylmalonyl-CoA synthetase: acsf3 (111668336).
* (S)-Methylmalonate semialdehyde => Methylmalonate. Methylmalonate + Hydrogen peroxide <=> (S)-Methylmalonate semialdehyde + Oxygen + H2O (R03871, EC 1.2.3.1). Catalysed by aldehyde oxidase: aox6 (111670357).
* 3-Methylcrotonyl-CoA <=> 3-Hydroxyisovaleryl-CoA. 3-Hydroxyisovaleryl-CoA <=> 3-Methylcrotonyl-CoA + H2O (R04137, EC 4.2.1.17). Catalysed by enoyl-CoA hydratase: echs1; enoyl-CoA hydratase / 3-hydroxyacyl-CoA dehydrogenase / 3,2-trans-enoyl-CoA isomerase: ehhadh; enoyl-CoA hydratase / long-chain 3-hydroxyacyl-CoA dehydrogenase: hadhab.
* Acetoacetate <=> Acetoacetyl-CoA. Succinyl-CoA + Acetoacetate <=> Succinate + Acetoacetyl-CoA (R00410, EC 2.8.3.5). Catalysed by 3-oxoacid CoA-transferase: oxct1a (111645119).
* Acetoacetate => Acetoacetyl-CoA. ATP + Acetoacetate + CoA <=> AMP + Diphosphate + Acetoacetyl-CoA (R01357, EC 6.2.1.16). Catalysed by acetoacetyl-CoA synthetase: aacs (111665982).
* L-Valine <=> 3-Methyl-2-oxobutanoic acid. L-Valine + 2-Oxoglutarate <=> 3-Methyl-2-oxobutanoic acid + L-Glutamate (R01214, EC 2.6.1.42). Catalysed by branched-chain amino acid aminotransferase: bcat2, 111663219, bcat1.
* (R)-3-Amino-2-methylpropanoate <=> 2-Methyl-3-oxopropanoate. (R)-3-Amino-2-methylpropanoate + Pyruvate <=> 2-Methyl-3-oxopropanoate + L-Alanine (R02050, EC 2.6.1.40). Catalysed by alanine-glyoxylate transaminase / (R)-3-amino-2-methylpropionate-pyruvate transaminase: 111664750, agxt2 (111664751).
* 2-Methyl-3-oxopropanoate => Propanoyl-CoA. 2-Methyl-3-oxopropanoate + CoA + NAD+ <=> Propanoyl-CoA + CO2 + NADH + H+ (R00922, EC 1.2.1.27). Catalysed by malonate-semialdehyde dehydrogenase (acetylating) / methylmalonate-semialdehyde dehydrogenase: aldh6a1 (111663163), 111672685.
* L-Isoleucine => (S)-3-Methyl-2-oxopentanoic acid. L-Isoleucine + H2O + Oxygen <=> (S)-3-Methyl-2-oxopentanoic acid + Ammonia + Hydrogen peroxide (R02197, EC 1.4.3.2). Catalysed by L-amino-acid oxidase: 111652095, 111652096, il4i1 (111671319).
* L-Isoleucine <=> (S)-3-Methyl-2-oxopentanoic acid. L-Isoleucine + 2-Oxoglutarate <=> (S)-3-Methyl-2-oxopentanoic acid + L-Glutamate (R02199, EC 2.6.1.42). Catalysed by branched-chain amino acid aminotransferase: bcat2, 111663219, bcat1.
* L-3-Aminoisobutanoate <=> (S)-Methylmalonate semialdehyde. L-3-Aminoisobutanoate + 2-Oxoglutarate <=> (S)-Methylmalonate semialdehyde + L-Glutamate (R04188, EC 2.6.1.22). Catalysed by 4-aminobutyrate aminotransferase / (S)-3-amino-2-methylpropionate transaminase: abat (111647656).

Name of this pathway: Valine, leucine and isoleucine degradation - Seriola lalandi dorsalis (Yellowtail amberjack)
KEGG pathway slal00280
Class: Metabolism > Amino acid metabolism

Modules complete in this genome:
* Leucine degradation, leucine => acetoacetate + acetyl-CoA (M00036)
* Propanoyl-CoA metabolism, propanoyl-CoA => succinyl-CoA (M00741)
